Purine salvage in Pantoea ananatis LMG 20103

Genome GCF_000025405.2 (Gammaproteobacteria); 3 of 5 orthologous groups present.

- DeoD, Purine-nucleoside phosphorylase (COG0813; EC 2.4.2.1): PANA_RS16735 (WP_013027168.1, 237 aa)
- Apt, Adenine/guanine phosphoribosyltransferases (COG0503; EC 2.4.2.7): PANA_RS04585 (WP_014606498.1, 152 aa), PANA_RS05270 (WP_014606425.1, 183 aa)
- HptA, Hypoxanthine-guanine phosphoribosyltransferase (COG0634; EC 2.4.2.8): PANA_RS03915 (WP_013024654.1, 178 aa)
Not found in this genome: XapA (COG0005), Hpt1 (COG2236)
